Solute transport > primary active transport > P-type ATPase superfamily > P5 family
Calamus simplicifolius, MapMan bin assignment (PLAZA 5.0)

Identifier: 24.1.2.5
Parent bin: Solute transport > primary active transport > P-type ATPase superfamily
Child terms with annotated genes: Solute transport > primary active transport > P-type ATPase superfamily > P5 family > P5-type cation-transporting ATPase (MIA) (1)

Solute transport > primary active transport > P-type ATPase superfamily > P5 family > P5-type cation-transporting ATPase (MIA) (1):
CALSI_Maker00013504
